Metabolic network rhea_RAT of Rattus norvegicus (Rat): one group of reactions.

- FAD-AMP lyase (cyclizing): riboflavin cyclic-4',5'-phosphate + AMP + 2 H(+) <=> FAD [generic compartment 1]. Genes: Tkfc
- guanylate cyclase: GTP <=> diphosphate + 3',5'-cyclic GMP [generic compartment 1]. Genes: Npr1 or Npr2 or Guc1a1 or Gucy1a2 or Gucy1b1 or Gucy1b2 or Gucy2c or Gucy2d or Gucy2e or Gucy2f or Gucy2g
- adenylate cyclase: diphosphate + 3',5'-cyclic AMP <=> ATP [generic compartment 1]. Genes: Adcy2 or Adcy3 or Adcy4 or Adcy5 or Adcy6 or Adcy8 or Adcy10

Group: Lyases: phosphorus-oxygen lyases (EC 4.6)
